Organism: Lupinus albus
Source: MapMan bin assignment (PLAZA 5.0)

Genes assigned to this bin (5):
Lalb_Chr05g0214851, Lalb_Chr16g0380121, Lalb_Chr16g0391671, Lalb_Chr20g0111171, Lalb_Chr25g0287791

MapMan bin: Solute transport > carrier-mediated transport > APC superfamily > AAAP family > amino acid transporter (ANT)
Identifier: 24.2.3.4.4
Parent bin: Solute transport > carrier-mediated transport > APC superfamily > AAAP family
